Regulon: Do008996.1 targets
Species: Dichanthelium oligosanthes
Database: PlantRegMap
Method: promoter scan with the factor's binding motif, no further support

Genes with the motif in their promoter (1261):
Do000001.1, Do000042.1, Do000098.1, Do000105.1, Do000131.1, Do000154.1, Do000163.1, Do000176.1, Do000182.1, Do000186.1, Do000215.1, Do000251.1, Do000294.1, Do000314.1, Do000357.1, Do000358.1, Do000361.1, Do000419.1, Do000479.1, Do000505.1, Do000549.1, Do000571.1, Do000585.1, Do000659.1, Do000681.1,
Do000705.1, Do000708.1, Do000723.1, Do000728.1, Do000730.1, Do000749.1, Do000761.1, Do000767.1, Do000787.1, Do000821.1, Do000910.1, Do000912.1, Do000960.1, Do000971.1, Do000974.1, Do000981.1, Do000990.1, Do001028.1, Do001050.1, Do001056.1, Do001079.1, Do001101.1, Do001114.1, Do001141.1, Do001143.1,
Do001144.1, Do001165.1, Do001223.1, Do001226.1, Do001242.1, Do001332.1, Do001369.1, Do001371.1, Do001401.1, Do001404.1, Do001412.1, Do001435.1, Do001440.1, Do001451.1, Do001464.1, Do001468.1, Do001473.1, Do001475.1, Do001507.1, Do001511.1, Do001517.1, Do001522.1, Do001586.1, Do001594.1, Do001607.1,
Do001619.1, Do001636.1, Do001652.1, Do001691.1, Do001756.1, Do001769.1, Do001796.1, Do001804.1, Do001812.1, Do001901.1, Do001916.1, Do001950.1, Do001955.1, Do001983.1, Do001999.1, Do002139.1, Do002147.1, Do002161.1, Do002195.1, Do002201.1, Do002218.1, Do002219.1, Do002252.1, Do002259.1, Do002268.1,
Do002297.1, Do002363.1, Do002367.1, Do002376.1, Do002399.1, Do002417.1, Do002429.1, Do002501.1, Do002515.1, Do002524.1, Do002600.1, Do002612.1, Do002614.1, Do002669.1, Do002696.1, Do002706.1, Do002868.1, Do002874.1, Do002905.1, Do002908.1, Do002911.1, Do002914.1, Do002958.1, Do002972.1, Do003003.1,
Do003056.1, Do003069.1, Do003081.1, Do003090.1, Do003093.1, Do003116.1, Do003127.1, Do003171.1, Do003182.1, Do003194.1, Do003209.1, Do003220.1, Do003222.1, Do003232.1, Do003246.1, Do003264.1, Do003276.1, Do003292.1, Do003296.1, Do003338.1, Do003374.1, Do003415.1, Do003419.1, Do003420.1, Do003442.1,
Do003447.1, Do003526.1, Do003529.1, Do003603.1, Do003604.1, Do003613.1, Do003634.1, Do003694.1, Do003714.1, Do003757.1, Do003774.1, Do003817.1, Do003822.1, Do003827.1, Do003862.1, Do003881.1, Do003894.1, Do003930.1, Do003974.1, Do003975.1, Do003977.1, Do004006.1, Do004017.1, Do004028.1, Do004037.1,
Do004102.1, Do004116.1, Do004119.1, Do004123.1, Do004170.1, Do004183.1, Do004208.1, Do004256.1, Do004286.1, Do004335.1, Do004345.1, Do004350.1, Do004359.1, Do004373.1, Do004401.1, Do004409.1, Do004418.1, Do004445.1, Do004462.1, Do004478.1, Do004492.1, Do004548.1, Do004578.1, Do004581.1, Do004611.1,
Do004668.1, Do004698.1, Do004699.1, Do004725.1, Do004736.1, Do004745.1, Do004787.1, Do004799.1, Do004802.1, Do004850.1, Do004867.1, Do004939.1, Do004980.1, Do004998.1, Do005039.1, Do005081.1, Do005084.1, Do005085.1, Do005101.1, Do005125.1, Do005160.1, Do005173.1, Do005190.1, Do005198.1, Do005210.1,
Do005231.1, Do005246.1, Do005293.1, Do005362.1, Do005370.1, Do005414.1, Do005481.1, Do005498.1, Do005517.1, Do005520.1, Do005521.1, Do005530.1, Do005538.1, Do005541.1, Do005551.1, Do005553.1, Do005588.1, Do005645.1, Do005652.1, Do005669.1, Do005687.1, Do005719.1, Do005745.1, Do005756.1, Do005758.1,
Do005767.1, Do005791.1, Do005811.1, Do005831.1, Do005832.1, Do005836.1, Do005860.1, Do005904.1, Do005912.1, Do005936.1, Do005949.1, Do005951.1, Do005968.1, Do006025.1, Do006029.1, Do006064.1, Do006071.1, Do006076.1, Do006078.1, Do006083.1, Do006113.1, Do006120.1, Do006124.1, Do006129.1, Do006132.1,
Do006136.1, Do006158.1, Do006181.1, Do006186.1, Do006207.1, Do006290.1, Do006307.1, Do006326.1, Do006332.1, Do006342.1, Do006358.1, Do006371.1, Do006377.1, Do006425.1, Do006460.1, Do006466.1, Do006490.1, Do006526.1, Do006538.1, Do006560.1, Do006618.1, Do006640.1, Do006676.1, Do006690.1, Do006705.1,
Do006761.1, Do006777.1, Do006783.1, Do006787.1, Do006792.1, Do006804.1, Do006839.1, Do006884.1, Do006889.1, Do006893.1, Do006924.1, Do006925.1, Do006957.1, Do006963.1, Do007026.1, Do007050.1, Do007076.1, Do007080.1, Do007096.1, Do007110.1, Do007130.1, Do007136.1, Do007154.1, Do007178.1, Do007196.1,
Do007200.1, Do007232.1, Do007242.1, Do007367.1, Do007384.1, Do007407.1, Do007434.1, Do007445.1, Do007474.1, Do007512.1, Do007548.1, Do007590.1, Do007609.1, Do007612.1, Do007615.1, Do007643.1, Do007662.1, Do007676.1, Do007689.1, Do007691.1, Do007700.1, Do007705.1, Do007945.1, Do007948.1, Do007953.1,
Do007972.1, Do007976.1, Do008037.1, Do008049.1, Do008065.1, Do008083.1, Do008111.1, Do008172.1, Do008173.1, Do008205.1, Do008210.1, Do008232.1, Do008281.1, Do008312.1, Do008321.1, Do008386.1, Do008402.1, Do008405.1, Do008441.1, Do008469.1, Do008481.1, Do008552.1, Do008556.1, Do008682.1, Do008692.1,
Do008698.1, Do008704.1, Do008763.1, Do008766.1, Do008776.1, Do008777.1, Do008790.1, Do008798.1, Do008807.1, Do008815.1, Do008838.1, Do008904.1, Do008913.1, Do009027.1, Do009056.1, Do009084.1, Do009147.1, Do009148.1, Do009160.1, Do009179.1, Do009220.1, Do009259.1, Do009275.1, Do009303.1, Do009356.1,
Do009396.1, Do009447.1, Do009450.1, Do009471.1, Do009473.1, Do009546.1, Do009569.1, Do009581.1, Do009601.1, Do009611.1, Do009634.1, Do009655.1, Do009701.1, Do009714.1, Do009720.1, Do009725.1, Do009739.1, Do009767.1, Do009779.1, Do009784.1, Do009785.1, Do009811.1, Do009814.1, Do009848.1, Do009860.1,
Do009871.1, Do009876.1, Do009905.1, Do009911.1, Do009982.1, Do009987.1, Do010014.1, Do010025.1, Do010026.1, Do010069.1, Do010140.1, Do010167.1, Do010169.1, Do010191.1, Do010196.1, Do010279.1, Do010300.1, Do010315.1, Do010335.1, Do010391.1, Do010421.1, Do010432.1, Do010437.1, Do010438.1, Do010452.1,
Do010471.1, Do010477.1, Do010481.1, Do010505.1, Do010513.1, Do010543.1, Do010544.1, Do010565.1, Do010594.1, Do010631.1, Do010670.1, Do010735.1, Do010737.1, Do010740.1, Do010741.1, Do010825.1, Do010849.1, Do010929.1, Do010955.1, Do010967.1, Do010971.1, Do011062.1, Do011067.1, Do011074.1, Do011140.1,
Do011148.1, Do011155.1, Do011192.1, Do011196.1, Do011209.1, Do011223.1, Do011240.1, Do011252.1, Do011264.1, Do011266.1, Do011280.1, Do011299.1, Do011319.1, Do011329.1, Do011334.1, Do011359.1, Do011378.1, Do011390.1, Do011436.1, Do011454.1, Do011472.1, Do011477.1, Do011487.1, Do011522.1, Do011545.1,
Do011555.1, Do011559.1, Do011621.1, Do011642.1, Do011658.1, Do011741.1, Do011749.1, Do011752.1, Do011753.1, Do011777.1, Do011887.1, Do011913.1, Do011916.1, Do011975.1, Do011976.1, Do011987.1, Do012016.1, Do012017.1, Do012023.1, Do012038.1, Do012076.1, Do012086.1, Do012115.1, Do012139.1, Do012163.1,
Do012207.1, Do012229.1, Do012234.1, Do012275.1, Do012289.1, Do012298.1, Do012322.1, Do012339.1, Do012367.1, Do012392.1, Do012401.1, Do012407.1, Do012413.1, Do012416.1, Do012429.1, Do012451.1, Do012464.1, Do012468.1, Do012493.1, Do012498.1, Do012501.1, Do012525.1, Do012544.1, Do012608.1, Do012614.1,
Do012616.1, Do012645.1, Do012652.1, Do012656.1, Do012683.1, Do012794.1, Do012866.1, Do012879.1, Do012888.1, Do012898.1, Do012924.1, Do012950.1, Do012999.1, Do013013.1, Do013028.1, Do013056.1, Do013122.1, Do013141.1, Do013160.1, Do013163.1, Do013166.1, Do013186.1, Do013203.1, Do013216.1, Do013242.1,
Do013243.1, Do013247.1, Do013273.1, Do013297.1, Do013345.1, Do013365.1, Do013384.1, Do013419.1, Do013426.1, Do013432.1, Do013446.1, Do013547.1, Do013595.1, Do013620.1, Do013626.1, Do013657.1, Do013673.1, Do013760.1, Do013762.1, Do013774.1, Do013791.1, Do013836.1, Do013851.1, Do013881.1, Do013897.1,
Do013920.1, Do013946.1, Do013949.1, Do013983.1, Do013984.1, Do013987.1, Do014004.1, Do014006.1, Do014027.1, Do014036.1, Do014040.1, Do014048.1, Do014052.1, Do014058.1, Do014059.1, Do014062.1, Do014066.1, Do014079.1, Do014095.1, Do014142.1, Do014179.1, Do014180.1, Do014191.1, Do014193.1, Do014206.1,
Do014219.1, Do014239.1, Do014244.1, Do014251.1, Do014256.1, Do014259.1, Do014283.1, Do014285.1, Do014309.1, Do014315.1, Do014322.1, Do014328.1, Do014330.1, Do014331.1, Do014341.1, Do014401.1, Do014404.1, Do014416.1, Do014442.1, Do014465.1, Do014469.1, Do014508.1, Do014520.1, Do014553.1, Do014557.1,
Do014586.1, Do014596.1, Do014600.1, Do014621.1, Do014628.1, Do014664.1, Do014685.1, Do014699.1, Do014720.1, Do014740.1, Do014750.1, Do014751.1, Do014754.1, Do014782.1, Do014798.1, Do014804.1, Do014807.1, Do014824.1, Do014843.1, Do014866.1, Do014867.1, Do014869.1, Do014932.1, Do014973.1, Do014991.1,
Do015019.1, Do015027.1, Do015031.1, Do015070.1, Do015084.1, Do015133.1, Do015139.1, Do015140.1, Do015232.1, Do015235.1, Do015277.1, Do015280.1, Do015318.1, Do015333.1, Do015358.1, Do015372.1, Do015390.1, Do015408.1, Do015417.1, Do015474.1, Do015500.1, Do015528.1, Do015533.1, Do015557.1, Do015607.1,
Do015636.1, Do015644.1, Do015658.1, Do015666.1, Do015677.1, Do015691.1, Do015738.1, Do015753.1, Do015842.1, Do015864.1, Do015891.1, Do015899.1, Do015903.1, Do015916.1, Do015938.1, Do015944.1, Do015945.1, Do015961.1, Do015973.1, Do015974.1, Do015982.1, Do016014.1, Do016020.1, Do016030.1, Do016041.1,
Do016055.1, Do016087.1, Do016090.1, Do016094.1, Do016128.1, Do016138.1, Do016151.1, Do016185.1, Do016216.1, Do016241.1, Do016330.1, Do016402.1, Do016404.1, Do016456.1, Do016488.1, Do016505.1, Do016543.1, Do016588.1, Do016590.1, Do016604.1, Do016605.1, Do016637.1, Do016656.1, Do016671.1, Do016709.1,
Do016739.1, Do016752.1, Do016760.1, Do016762.1, Do016774.1, Do016789.1, Do016790.1, Do016797.1, Do016817.1, Do016825.1, Do016826.1, Do016868.1, Do016913.1, Do016920.1, Do016935.1, Do016937.1, Do016940.1, Do016951.1, Do016955.1, Do016997.1, Do017019.1, Do017021.1, Do017067.1, Do017092.1, Do017168.1,
Do017192.1, Do017215.1, Do017228.1, Do017239.1, Do017244.1, Do017269.1, Do017300.1, Do017303.1, Do017378.1, Do017386.1, Do017400.1, Do017455.1, Do017467.1, Do017484.1, Do017530.1, Do017533.1, Do017556.1, Do017557.1, Do017578.1, Do017617.1, Do017635.1, Do017652.1, Do017657.1, Do017700.1, Do017736.1,
Do017749.1, Do017765.1, Do017805.1, Do017843.1, Do017864.1, Do017905.1, Do017948.1, Do018038.1, Do018041.1, Do018065.1, Do018084.1, Do018104.1, Do018106.1, Do018190.1, Do018205.1, Do018236.1, Do018301.1, Do018332.1, Do018338.1, Do018438.1, Do018462.1, Do018464.1, Do018465.1, Do018517.1, Do018603.1,
Do018612.1, Do018667.1, Do018678.1, Do018689.1, Do018704.1, Do018748.1, Do018749.1, Do018755.1, Do018780.1, Do018782.1, Do018795.1, Do018821.1, Do018822.1, Do018863.1, Do018911.1, Do018915.1, Do018921.1, Do018937.1, Do018956.1, Do018966.1, Do018988.1, Do018992.1, Do019017.1, Do019062.1, Do019096.1,
Do019156.1, Do019240.1, Do019245.1, Do019279.1, Do019280.1, Do019289.1, Do019311.1, Do019340.1, Do019376.1, Do019379.1, Do019389.1, Do019416.1, Do019478.1, Do019500.1, Do019576.1, Do019590.1, Do019610.1, Do019615.1, Do019635.1, Do019639.1, Do019641.1, Do019643.1, Do019664.1, Do019749.1, Do019758.1,
Do019809.1, Do019811.1, Do019849.1, Do019897.1, Do019905.1, Do019956.1, Do019957.1, Do019958.1, Do020006.1, Do020030.1, Do020032.1, Do020050.1, Do020058.1, Do020078.1, Do020114.1, Do020115.1, Do020122.1, Do020130.1, Do020147.1, Do020164.1, Do020245.1, Do020258.1, Do020283.1, Do020311.1, Do020361.1,
Do020362.1, Do020367.1, Do020509.1, Do020540.1, Do020549.1, Do020594.1, Do020604.1, Do020610.1, Do020617.1, Do020665.1, Do020725.1, Do020776.1, Do020778.1, Do020809.1, Do020915.1, Do020922.1, Do020997.1, Do021025.1, Do021028.1, Do021043.1, Do021050.1, Do021060.1, Do021106.1, Do021115.1, Do021158.1,
Do021167.1, Do021185.1, Do021240.1, Do021304.1, Do021307.1, Do021337.1, Do021346.1, Do021349.1, Do021356.1, Do021375.1, Do021397.1, Do021406.1, Do021415.1, Do021417.1, Do021419.1, Do021426.1, Do021485.1, Do021497.1, Do021498.1, Do021499.1, Do021536.1, Do021552.1, Do021624.1, Do021632.1, Do021653.1,
Do021709.1, Do021715.1, Do021775.1, Do021787.1, Do021808.1, Do021850.1, Do021861.1, Do021881.1, Do021915.1, Do021927.1, Do021935.1, Do021955.1, Do021958.1, Do021966.1, Do021968.1, Do021990.1, Do022035.1, Do022059.1, Do022156.1, Do022183.1, Do022195.1, Do022198.1, Do022244.1, Do022260.1, Do022263.1,
Do022266.1, Do022269.1, Do022326.1, Do022337.1, Do022346.1, Do022390.1, Do022463.1, Do022464.1, Do022466.1, Do022550.1, Do022573.1, Do022637.1, Do022651.1, Do022681.1, Do022683.1, Do022695.1, Do022696.1, Do022762.1, Do022764.1, Do022789.1, Do022798.1, Do022810.1, Do022811.1, Do022895.1, Do022909.1,
Do022912.1, Do022918.1, Do022960.1, Do022992.1, Do023017.1, Do023049.1, Do023100.1, Do023121.1, Do023146.1, Do023166.1, Do023168.1, Do023259.1, Do023298.1, Do023319.1, Do023321.1, Do023331.1, Do023354.1, Do023415.1, Do023465.1, Do023479.1, Do023483.1, Do023495.1, Do023547.1, Do023550.1, Do023595.1,
Do023634.1, Do023649.1, Do023693.1, Do023783.1, Do023798.1, Do023858.1, Do023862.1, Do023888.1, Do023895.1, Do023933.1, Do023979.1, Do024038.1, Do024077.1, Do024103.1, Do024115.1, Do024118.1, Do024133.1, Do024159.1, Do024170.1, Do024220.1, Do024278.1, Do024309.1, Do024321.1, Do024332.1, Do024334.1,
Do024341.1, Do024364.1, Do024408.1, Do024414.1, Do024430.1, Do024466.1, Do024484.1, Do024532.1, Do024537.1, Do024568.1, Do024613.1, Do024618.1, Do024629.1, Do024633.1, Do024672.1, Do024761.1, Do024771.1, Do024775.1, Do024794.1, Do024908.1, Do024962.1, Do024966.1, Do024973.1, Do025006.1, Do025046.1,
Do025056.1, Do025065.1, Do025083.1, Do025087.1, Do025089.1, Do025107.1, Do025154.1, Do025172.1, Do025176.1, Do025199.1, Do025210.1, Do025230.1, Do025237.1, Do025254.1, Do025297.1, Do025354.1, Do025413.1, Do025414.1, Do025430.1, Do025464.1, Do025482.1, Do025531.1, Do025553.1, Do025555.1, Do025607.1,
Do025608.1, Do025624.1, Do025640.1, Do025657.1, Do025721.1, Do025723.1, Do025743.1, Do025746.1, Do025748.1, Do025759.1, Do025780.1, Do025785.1, Do025874.1, Do025896.1, Do025916.1, Do025970.1, Do025972.1, Do025975.1, Do025996.1, Do026028.1, Do026061.1, Do026078.1, Do026082.1, Do026084.1, Do026154.1,
Do026159.1, Do026216.1, Do026388.1, Do026389.1, Do026466.1, Do026534.1, Do026536.1, Do026566.1, Do026570.1, Do026590.1, Do026625.1, Do026661.1, Do026674.1, Do026678.1, Do026685.1, Do026705.1, Do026714.1, Do026752.1, Do026765.1, Do026773.1, Do026788.1, Do026836.1, Do026857.1, Do026868.1, Do026896.1,
Do026907.1, Do026936.1, Do026940.1, Do026955.1, Do026997.1, Do027030.1, Do027040.1, Do027152.1, Do027160.1, Do027162.1, Do027178.1, Do027191.1, Do027258.1, Do027266.1, Do027357.1, Do027374.1, Do027375.1, Do027380.1, Do027439.1, Do027458.1, Do027482.1, Do027498.1, Do027528.1, Do027579.1, Do027605.1,
Do027609.1, Do027642.1, Do027651.1, Do027675.1, Do027679.1, Do027687.1, Do027725.1, Do027751.1, Do027758.1, Do027764.1, Do027773.1, Do027783.1, Do027906.1, Do027918.1, Do027961.1, Do027981.1, Do027998.1, Do028067.1, Do028068.1, Do028074.1, Do028108.1, Do028133.1, Do028138.1, Do028181.1, Do028192.1,
Do028212.1, Do028271.1, Do028351.1, Do028422.1, Do028473.1, Do028502.1, Do028503.1, Do028509.1, Do028510.1, Do028523.1, Do028544.1, Do028571.1, Do028574.1, Do028575.1, Do028589.1, Do028596.1, Do028614.1, Do028639.1, Do028710.1, Do028750.1, Do028755.1, Do028768.1, Do028807.1, Do028926.1, Do028934.1,
Do028971.1, Do028980.1, Do028992.1, Do028997.1, Do029060.1, Do029066.1, Do029074.1, Do029088.1, Do029092.1, Do029106.1, Do029134.1, Do029141.1, Do029200.1, Do029272.1, Do029274.1, Do029293.1, Do029400.1, Do029498.1, Do029516.1, Do029706.1, Do029740.1, Do029758.1, Do029817.1, Do029862.1, Do029863.1,
Do029867.1, Do029886.1, Do029900.1, Do029951.1, Do029981.1, Do030001.1, Do030015.1, Do030037.1, Do030052.1, Do030084.1, Do030112.1
